# D-Amino acid metabolism - Komagataeibacter rhaeticus
KEGG pathway kre00470
Organism: Komagataeibacter rhaeticus (Prokaryotes > Bacteria > Alphaproteobacteria > Komagataeibacter)
The steps and any description are KEGG's general ones. This genome's genes are matched to them by orthology.
Class: Metabolism > Metabolism of other amino acids

[Reactions]
L-Alanine <=> D-Alanine (R00401, EC 5.1.1.1). Catalysed by alanine racemase: alr (GWK63_06180).
D-Alanine => D-Alanyl-D-alanine. ATP + 2 D-Alanine <=> ADP + Orthophosphate + D-Alanyl-D-alanine (R01150, EC 6.3.2.4). Catalysed by D-alanine-D-alanine ligase: GWK63_09965.
D-Glutamine => D-Glutamate. D-Glutamine + H2O <=> D-Glutamate + Ammonia (R01579, EC 3.5.1.2). Catalysed by phosphoribosylformylglycinamidine synthase subunit PurQ / glutaminase: purQ (GWK63_09450).
D-Glutamate => UDP-N-acetylmuramoyl-L-alanyl-D-glutamate. ATP + UDP-N-acetylmuramoyl-L-alanine + D-Glutamate <=> ADP + Orthophosphate + UDP-N-acetylmuramoyl-L-alanyl-D-glutamate (R02783, EC 6.3.2.9). Catalysed by UDP-N-acetylmuramoylalanine--D-glutamate ligase: GWK63_09940.
L-Glutamate <=> D-Glutamate (R00260, EC 5.1.1.3). Catalysed by glutamate racemase: GWK63_09125.
D-Phenylalanine => Phenylpyruvate. D-Phenylalanine + H2O + Quinone <=> Phenylpyruvate + Ammonia + Hydroquinone (R01374, EC 1.4.5.1). Catalysed by D-amino-acid dehydrogenase: GWK63_06175, GWK63_13100.
LL-2,6-Diaminoheptanedioate <=> meso-2,6-Diaminoheptanedioate (R02735, EC 5.1.1.7). Catalysed by diaminopimelate epimerase: GWK63_02925.
meso-2,6-Diaminoheptanedioate => L-Lysine. meso-2,6-Diaminoheptanedioate <=> L-Lysine + CO2 (R00451, EC 4.1.1.20). Catalysed by diaminopimelate decarboxylase: lysA (GWK63_05170).
